Glycerolipid metabolism - Klebsiella electrica
KEGG pathway ree00561
Organism: Klebsiella electrica (Prokaryotes > Bacteria > Enterobacteria > Klebsiella)
The steps and any description are KEGG's general ones. This genome's genes are matched to them by orthology.
Class: Metabolism > Lipid metabolism

[Reactions]
* sn-Glycerol 3-phosphate => 1-Acyl-sn-glycerol 3-phosphate. sn-Glycerol 3-phosphate + Acyl-CoA <=> 1-Acyl-sn-glycerol 3-phosphate + CoA (R00851, EC 2.3.1.15). Catalysed by glycerol-3-phosphate O-acyltransferase: plsB (electrica_04760).
* 1-Acyl-sn-glycerol 3-phosphate => Phosphatidate. Phosphatidate + CoA <=> 1-Acyl-sn-glycerol 3-phosphate + Acyl-CoA (R02241, EC 2.3.1.51). Catalysed by 1-acyl-sn-glycerol-3-phosphate acyltransferase: plsC (electrica_00651).
* Glycerol => sn-Glycerol 3-phosphate. ATP + Glycerol <=> ADP + sn-Glycerol 3-phosphate (R00847, EC 2.7.1.30). Catalysed by glycerol kinase: glpK (electrica_00082).
* Acyl phosphate + sn-Glycerol 3-phosphate => 1-Acyl-sn-glycerol 3-phosphate. Acyl phosphate + sn-Glycerol 3-phosphate <=> 1-Acyl-sn-glycerol 3-phosphate + Orthophosphate (R12241, EC 2.3.1.275). Catalysed by acyl phosphate:glycerol-3-phosphate acyltransferase: plsY (electrica_00622).
* 1,2-Diacyl-sn-glycerol => Phosphatidate. ATP + 1,2-Diacyl-sn-glycerol <=> ADP + Phosphatidate (R02240, EC 2.7.1.107). Catalysed by diacylglycerol kinase (ATP): dgkA (electrica_04759).
* Digalactosyl-diacylglycerol => 1,2-Diacyl-3-beta-D-galactosyl-sn-glycerol. Digalactosyl-diacylglycerol + H2O <=> 1,2-Diacyl-3-beta-D-galactosyl-sn-glycerol + D-Galactose (R04470, EC 3.2.1.22). Catalysed by alpha-galactosidase: rafA (electrica_04968).
* Glycerol <=> Glycerone. Glycerol + NAD+ <=> Glycerone + NADH + H+ (R01034, EC 1.1.1.6). Catalysed by glycerol dehydrogenase: gldA_1 (electrica_00310), dhaD (electrica_00603), gldA_4 (electrica_04945).
* Glycerone => Glycerone phosphate. Phosphoenolpyruvate + Glycerone <=> Pyruvate + Glycerone phosphate (R01012, EC 2.7.1.121). Catalysed by phosphoenolpyruvate---glycerone phosphotransferase subunit DhaK: dhaK (electrica_00602); phosphoenolpyruvate---glycerone phosphotransferase subunit DhaL: dhaL (electrica_00601); phosphoenolpyruvate---glycerone phosphotransferase subunit DhaM: dhaM (electrica_00600).
* D-Glycerate => 2-Phospho-D-glycerate. D-Glycerate + ATP <=> 2-Phospho-D-glycerate + ADP (R08572, EC 2.7.1.165). Catalysed by glycerate 2-kinase: garK_1 (electrica_00553), garK_2 (electrica_00930).
* Glycerol <=> D-Glyceraldehyde. Glycerol + NADP+ <=> D-Glyceraldehyde + NADPH + H+ (R01041, EC 1.1.1.2). Catalysed by alcohol dehydrogenase (NADP+): yahK (electrica_00063).
* Acyl-[acyl-carrier protein] => Acyl phosphate. Acyl-[acyl-carrier protein] + Orthophosphate <=> Acyl phosphate + Acyl-carrier protein (R12240, EC 2.3.1.274). Catalysed by phosphate acyltransferase: plsX (electrica_03164).
